A KEGG organism pathway
Organism: Legionella spiritensis (Prokaryotes > Bacteria > other Gammaproteobacteria > Legionella)
Projected from a reference pathway through KEGG orthologs, so not all of it need apply to this organism.

Interactions and regulation (reference wiring, genes placed by orthology):
- Key: -> activation, -| inhibition, => induced expression, =| repressed expression, --- binding, -+- dissociation, ..> indirect effect, -/- lost interaction, ... state change.
- lidA_1 is linked to 1-Phosphatidyl-1D-myo-inositol 4-phosphate (relation type not given)

Genes:
- hcpC_4 (NCTC12082_01171): enhanced entry protein EnhC [K15474]
- htpB (NCTC12082_02914): molecular chaperone GroEL [K04077; EC 5.6.1.7]
- NCTC12082_02440: VipA [K15476]
- lidA_1 (NCTC12082_00934): Dot/Icm system substrate protein LidA [K15481]
- sdhA (NCTC12082_01799): succinate dehydrogenase flavoprotein subunit [K00239; EC 1.3.5.1]
- prkC (NCTC12082_02724): serine/threonine-protein kinase [K15486; EC 2.7.1.-]
- lepA (NCTC12082_01066): Membrane GTPase LepA [K03596]
- fliC (NCTC12082_00579): flagellin [K02406]

Name of this pathway: Legionellosis - Legionella spiritensis
KEGG pathway lss05134
Class: Human Diseases > Infectious disease: bacterial

Legionellosis is a potentially fatal infectious disease caused by the bacterium Legionella pneumophila and other legionella species. Two distinct clinical and epidemiological syndromes are associated with Legionella species: Legionnaires' disease is the more severe form of the infection, which may involve pneumonia, and Pontiac fever is a milder respiratory illness. The pathogenesis of L. pneumophila is derived from its growth within lung macrophages. One of the L. pneumophila's type IV secretion systems, the Dot/Icm secretion system, is of critical importance for its ability to replicate and to cause disease. The Dot/Icm substrates modulate multiple host cell processes and in particular, redirect trafficking of the L. pneumophila phagosome and mediate its conversion into an ER-derived organelle competent for intracellular bacterial replication. L. pneumophila also manipulates host cell death and survival pathways in a way that allows continued intracellular replication.
